One subsystem of EMBL GEMs Chitinibacter tainanensis DSM 15459, a genome-scale metabolic model of Chitinibacter tainanensis DSM 15459: 11 reactions and 13 genes.
The model file names no subsystems; reactions are grouped by the subsystem or pathway that their identifiers have in BiGG, VMH, KEGG or MetaCyc, so a group may be only a fragment of its pathway.

1. Adenosylhomocysteinase, EC 3.3.1.1
   S-Adenosyl-L-homocysteine + H2O ⇌ Adenosine + L-Homocysteine  (cytosol)
   Genes: WP_028450258.1

2. Methionine synthase, EC 2.1.1.13
   5-Methyltetrahydrofolate + L-Homocysteine → H+ + L-Methionine + 5,6,7,8-Tetrahydrofolate  (cytosol)
   Genes: WP_028450573.1 or WP_051258726.1

3. Methionine adenosyltransferase, EC 2.5.1.6
   ATP + H2O + L-Methionine → S-Adenosyl-L-methionine + Phosphate + Diphosphate  (cytosol)
   Genes: WP_028450260.1

4. Methionine oxidation (spontaneous)
   Hydrogen peroxide + L-Methionine → H2O + L-Methionine Sulfoxide  (cytosol)
   Genes: none (spontaneous)

5. L-methionine-S-oxide reductase, EC 1.8.4.14
   L-Methionine Sulfoxide + Reduced thioredoxin → H2O + L-Methionine + Oxidized thioredoxin  (cytosol)
   Genes: WP_028449357.1 or (WP_028448612.1 and WP_028449357.1) or (WP_028448993.1 and WP_028449357.1)

6. Methionine oxidation 2 (spontaneous)
   Hydrogen peroxide + L-Methionine → H2O + L-methionine-R-sulfoxide  (cytosol)
   Genes: none (spontaneous)

7. L-methionine-R-sulfoxide reductase, EC 1.8.4.14
   L-methionine-R-sulfoxide + Reduced thioredoxin → H2O + L-Methionine + Oxidized thioredoxin  (cytosol)
   Genes: WP_028449357.1 or (WP_028448612.1 and WP_028450396.1) or (WP_028448993.1 and WP_028450396.1)

8. METS, EC 2.1.1.13
   5-Methyltetrahydrofolate + L-Homocysteine → L-Methionine + 5,6,7,8-Tetrahydrofolate  (cytosol)
   Genes: WP_028450573.1 or WP_051258726.1

9. Cystathionine b-lyase, EC 4.4.1.8
   L-Cystathionine + H2O → L-Homocysteine + Ammonium + Pyruvate  (cytosol)
   Genes: WP_028449440.1 or WP_028449467.1

10. Homoserine O trans acetylase, EC 2.3.1.31
   Acetyl-CoA + L-Homoserine ⇌ CoA + O Acetyl L homoserine  (cytosol)
   Genes: WP_028450219.1 and WP_034619540.1

11. O acetylhomoserine  thiol  lyase, EC 2.5.1.49
   Hydrogen sulfide + O Acetyl L homoserine → Acetate + H+ + L-Homocysteine  (cytosol)
   Genes: WP_028450488.1

Subsystem: Methionine Metabolism